Organism: Vigna unguiculata

Inferred computationally, by protein orthology, from the curated rice pathway; names of forms and residue numbers follow that pathway's proteins.

Steps:

1. GDP-mannose 4,6-dehydratase
Equation: GDP-Man [cytosol] → H2O [cytosol] + GDP-4-dehydro-6-deoxy-D-mannose [cytoplasm]
Catalyst: GDP-mannose 4,6-dehydratase [Golgi membrane], GDP-mannose 4,6-dehydratase activity (EC 4.2.1.47)
Where:
  GDP-Man = GDP-alpha-D-mannose(2-)
  GDP-4-dehydro-6-deoxy-D-mannose = GDP-4-dehydro-6-deoxy-alpha-D-mannose
  GDP-mannose 4,6-dehydratase = any of Vigun01g253200.v1.2, Vigun02g124000.v1.2, Vigun03g376000.v1.2, Homologues of NAD dependent epimerase/dehydratase family protein (LOC_OS08G03570.1), Homologues of NAD dependent epimerase/dehydratase family domain containing protein (LOC_OS03G16980.1), Vigun10g109900.v1.2, Homologues of UEL-1, Homologues of NAD dependent epimerase/dehydratase family domain containing protein (LOC_OS03G17000.1), Vigun09g239400.v1.2
  Homologues of NAD dependent epimerase/dehydratase family protein (LOC_OS08G03570.1) = any of Vigun06g134300.v1.2, Vigun03g084400.v1.2
  Homologues of NAD dependent epimerase/dehydratase family domain containing protein (LOC_OS03G16980.1) = any of Vigun11g153700.v1.2, Vigun05g256700.v1.2
  Homologues of UEL-1 = any of Vigun06g134300.v1.2, Vigun03g084400.v1.2
  Homologues of NAD dependent epimerase/dehydratase family domain containing protein (LOC_OS03G17000.1) = any of Vigun06g040900.v1.2, Vigun08g065300.v1.2
Leads on, in another pathway, to: GDP-L-fucose synthase

Participating genes (11): Vigun01g253200.v1.2, Vigun02g124000.v1.2, Vigun03g084400.v1.2, Vigun03g376000.v1.2, Vigun05g256700.v1.2, Vigun06g040900.v1.2, Vigun06g134300.v1.2, Vigun08g065300.v1.2, Vigun09g239400.v1.2, Vigun10g109900.v1.2, Vigun11g153700.v1.2

Pathway: GDP-D-rhamnose biosynthesis
Plant Reactome R-VUN-1119428

Part of: Carbohydrate metabolism